XMP biosynthesis via de novo pathway in Winogradskyella epiphytica

Class: Purine metabolism. Proteins placed by automatic annotation (unreviewed entries).

Sub-pathway: XMP from IMP
Step 1 of 1: IMP dehydrogenase (EC 1.1.1.205). Genes: guaB (DFQ11_106128, A0A2V4XGT1)
  IMP + NAD(+) + H2O = XMP + NADH + H(+) [RHEA:11708]
